MapMan bin: Carbohydrate metabolism > oligosaccharide metabolism > galactinol synthase
Species: Durio zibethinus
Database: MapMan bin assignment (PLAZA 5.0)
Identifier: 3.4.1
Parent bin: Carbohydrate metabolism > oligosaccharide metabolism

Genes assigned to this bin (7):
- Duzib138G0391
- Duzib151G1153
- Duzib106G2077
- Duzib133G1272
- Duzib177G1112
- Duzib251G0938
- Duzib151G0086
